# IER3IP1
Organism: Homo sapiens

Predicted complexes listed under this subunit:
1. PMEL, IER3IP1 [hu.MAP3]
2. TMEM167A, IER3IP1 [hu.MAP3]
3. PMEL, TMEM167A, IER3IP1 [hu.MAP2, hu.MAP3]